1867263.3 (emmamglass/ProbioticsAndWomensHealth): Nitrogen metabolism
Organism: Elizabethkingia occulta
3 reactions and 5 genes.
The model file names no subsystems; reactions are grouped by the subsystem or pathway that their identifiers have in BiGG, VMH, KEGG or MetaCyc, so a group may be only a fragment of its pathway.
Identifiers like eao:BD94_2073 are KEGG genes, often of other species, which seem to stand in for this genome's matching genes.

1. ATP:carbamate phosphotransferase (rxn01016_c), EC 2.7.2.2
   Carbamate + ATP <-> ADP + Carbamoylphosphate  (cytosol)
   Genes: eao:BD94_2073 or egm:AYC65_07900 or haxi:HAALTHF_04080n

2. ethylnitronate:oxygen 2-oxidoreductase (nitrite-forming) (rxn14250_c), EC 1.13.12.16
   Ethylnitronate + O2 + H+ + FMNH2 <-> Nitrite + H2O + FMN + Acetaldehyde  (cytosol)
   Genes: ego:BBD34_14425

3. reduced ferredoxin:dinitrogen oxidoreductase (ATP-hydrolysing) (rxn06874_c), EC 1.18.6.1
   N2 + 16 H2O + 16 ATP + 8 Reducedferredoxin <-> 16 ADP + 16 Phosphate + 2 NH3 + 6 H+ + 8 Oxidizedferredoxin + H2  (cytosol)
   Genes: cce:Ccel_1616